Organism: Pandion haliaetus. Proteins placed by automatic annotation (unreviewed entries).

Sub-pathway: dimethylallyl diphosphate from isopentenyl diphosphate
Step 1 of 1: isopentenyl-diphosphate Delta-isomerase (EC 5.3.3.2). Genes: Idi1 (PANHAL_R10221, A0A7L2W5D6)
  isopentenyl diphosphate = dimethylallyl diphosphate [RHEA:23284]

Pathway: dimethylallyl diphosphate biosynthesis (isoprenoid biosynthesis) in Pandion haliaetus.
